Organism: Natrialba magadii ATCC 43099, genome GCF_000025625.1 (Euryarchaeota); 3 of 5 orthologous groups of one pathway present.

- XapA, Purine nucleoside phosphorylase (COG0005; EC 2.4.2.1): NMAG_RS12460 (WP_004215208.1, 286 aa)
  (1) a purine D-ribonucleoside + phosphate = a purine nucleobase + alpha-D-ribose 1-phosphate. (2) a purine 2'-deoxy-D-ribonucleoside + phosphate = a purine nucleobase + 2-deoxy-alpha-D-ribose 1-phosphate
- Apt, Adenine/guanine phosphoribosyltransferases (COG0503; EC 2.4.2.7): NMAG_RS04575 (WP_004216761.1, 236 aa), NMAG_RS11925 (WP_004215353.1, 189 aa), NMAG_RS15005 (WP_004214612.1, 181 aa)
  AMP + diphosphate = 5-phospho-alpha-D-ribose 1-diphosphate + adenine
- Hpt1, Hypoxanthine phosphoribosyltransferase (COG2236; EC  2.4.2.8;EC 2.4.2.22): NMAG_RS12470 (WP_004215205.1, 236 aa)
  IMP + diphosphate = hypoxanthine + 5-phospho-alpha-D-ribose 1-diphosphate; XMP + diphosphate = xanthine + 5-phospho-alpha-D-ribose 1-diphosphate
Not found in this genome: DeoD (COG0813), HptA (COG0634)

Pathway or system: Purine salvage.
